alpha-Linolenic acid metabolism - Cupriavidus pauculus
KEGG pathway cpau00592
Organism: Cupriavidus pauculus (Prokaryotes > Bacteria > Betaproteobacteria > Cupriavidus)
Derived from the reference map by orthology, which does not show that the pathway is active here.
Class: Metabolism > Lipid metabolism

Reactions
  3-Oxo-OPC8-CoA => OPC6-CoA. OPC6-CoA + Acetyl-CoA <=> CoA + 3-Oxo-OPC8-CoA (R07891, EC 2.3.1.16). Catalysed by acetyl-CoA acyltransferase: EHF44_03455.
  3-Oxo-OPC6-CoA => OPC4-CoA. OPC4-CoA + Acetyl-CoA <=> CoA + 3-Oxo-OPC6-CoA (R07895, EC 2.3.1.16). Catalysed by acetyl-CoA acyltransferase: EHF44_03455.
  3-Oxo-OPC4-CoA => (+)-7-Isojasmonic acid CoA. (+)-7-Isojasmonic acid CoA + Acetyl-CoA <=> CoA + 3-Oxo-OPC4-CoA (R07899, EC 2.3.1.16). Catalysed by acetyl-CoA acyltransferase: EHF44_03455.

Compounds on the reference map, across all species
Phosphatidylcholine; (9S,13S,15Z)-12-Oxophyto-10,15-dienoate; (9Z,15Z)-(13S)-12,13-Epoxyoctadeca-9,11,15-trienoic acid; (9S,13S,15Z)-12-Oxo-10,11-dihydrophyto-15-enoate; 13(S)-HPOT; (9Z,12Z,15Z)-Octadecatrienoic acid; (-)-Jasmonic acid; 3-Hexenol; Methyl jasmonate; Stearidonic acid; Traumatic acid; Traumatin; 3-Hexenal; 12-Oxo-9(Z)-dodecenoic acid; 13(S)-HOT; (+)-7-Isojasmonic acid; (+)-7-Isomethyljasmonate; Etherolenic acid; Colnelenic acid; 9(S)-HPOT; 9-Oxononanoic acid; 3,6-Nonadienal; 9,10-EOT; 10-OPDA; 9(S)-HOT; OPC8-CoA; trans-2-Enoyl-OPC8-CoA; 3-Oxo-OPC8-CoA; OPC6-CoA; trans-2-Enoyl-OPC6-CoA; 3-Oxo-OPC6-CoA; OPC4-CoA; trans-2-Enoyl-OPC4-CoA; 3-Oxo-OPC4-CoA; (+)-7-Isojasmonic acid CoA; 2(R)-HPOT; 2(R)-HOT; Heptadecatrienal; Norlinolenic acid; Volicitin; 17-Hydroxylinolenic acid; (3Z)-Hex-3-en-1-yl acetate; 9-Hydroxy-12-oxo-10(E),15(Z)-octadecadienoic acid; 9-Hydroxy-12-oxo-15(Z)-octadecenoic acid
